Gut microbiome atlas model msp_0149: Citrate cycle (TCA cycle)
Organism: unclassified Bacteroides (metagenomic species pangenome msp_0149)
10 reactions.
The model file names no subsystems; reactions are grouped by the subsystem or pathway that their identifiers have in BiGG, VMH, KEGG or MetaCyc, so a group may be only a fragment of its pathway.

- H+ + Oxalosuccinate -> CO2 + 2-Oxoglutarate in the cytosol. Oxalosuccinate:NADP+ oxidoreductase (decarboxylating) (EC 1.1.1.42), no gene assigned.
- CoA + 2-Oxoglutarate + 2 Oxidizedferredoxin -> CO2 + 2 H+ + Succinyl-CoA + 2 Reducedferredoxin in the cytosol. 2-oxoglutarate:ferredoxin oxidoreductase (decarboxylating) (EC 1.2.7.3), no gene assigned.
- NAD + L-Malate <-> NADH + Oxaloacetate + H+ in the cytosol. (S)-malate:NAD+ oxidoreductase (EC 1.1.1.37), no gene assigned.
- ATP + Pyruvate + H2CO3 <-> ADP + Phosphate + Oxaloacetate + H+ in the cytosol. Pyruvate:carbon-dioxide ligase (ADP-forming) (EC 6.4.1.1), no gene assigned.
- H2O + Acetyl-CoA + Oxaloacetate -> CoA + H+ + Citrate in the cytosol. Citrate oxaloacetate-lyase ((pro-3S)-CH2COO- -> acetyl-CoA) (EC 2.3.3.1, 2.3.3.3, 4.1.3.7), no gene assigned.
- Citrate <-> H2O + cis-Aconitate in the cytosol. citrate hydro-lyase (EC 4.2.1.3, 4.2.1.4), no gene assigned.
- Isocitrate <-> H2O + cis-Aconitate in the cytosol. isocitrate hydro-lyase (EC 4.2.1.3), no gene assigned.
- L-Malate <-> H2O + Fumarate in the cytosol. (S)-Malate hydro-lyase (EC 4.2.1.2), no gene assigned.
- Succinate + Q <-> Fumarate + QH2 in the cytosol. Succinate:ubiquinone oxidoreductase (EC 1.3.5.1), no gene assigned.
- NADPH + H+ + Oxalosuccinate -> NADP + Isocitrate in the cytosol. Isocitrate:NADP+ oxidoreductase (decarboxylating) (EC 1.1.1.42), no gene assigned.